Pyridoxine 5'-phosphate biosynthesis in Roseicyclus elongatus DSM 19469

Class: Cofactor biosynthesis. Proteins placed by automatic annotation (unreviewed entries).

Sub-pathway: pyridoxine 5'-phosphate from D-erythrose 4-phosphate
Step 4 of 5: 4-hydroxythreonine-4-phosphate dehydrogenase (EC 1.1.1.262). Genes: pdxA (roselon_03208, W8S938)
  4-(phosphooxy)-L-threonine + NAD(+) = 3-amino-2-oxopropyl phosphate + CO2 + NADH [RHEA:32275]
Step 5 of 5: pyridoxine 5'-phosphate synthase (EC 2.6.99.2). Genes: pdxJ (roselon_01499, W8S144)
  3-amino-2-oxopropyl phosphate + 1-deoxy-D-xylulose 5-phosphate = pyridoxine 5'-phosphate + phosphate + 2 H2O + H(+) [RHEA:15265]
